UMP biosynthesis via salvage pathway in Halomonas stenophila

Class: Pyrimidine metabolism. Proteins placed by automatic annotation (unreviewed entries).

Sub-pathway: UMP from uracil
Step 1 of 1: uracil phosphoribosyltransferase (EC 2.4.2.9). Genes: upp (FHR97_000507, A0A7W5HJR4)
  UMP + diphosphate = 5-phospho-alpha-D-ribose 1-diphosphate + uracil [RHEA:13017]
